Organism: Aquicella siphonis. Proteins placed by automatic annotation (unreviewed entries).

Sub-pathway: pyridoxine 5'-phosphate from D-erythrose 4-phosphate
Step 2 of 5: 4-phosphoerythronate dehydrogenase (EC 1.1.1.290). Genes: pdxB (AQUSIP_19870, A0A5E4PJS3)
  4-phospho-D-erythronate + NAD(+) = (R)-3-hydroxy-2-oxo-4-phosphooxybutanoate + NADH + H(+) [RHEA:18829]
Step 3 of 5: phosphoserine transaminase (EC 2.6.1.52). Genes: serC (AQUSIP_14000, A0A5E4PHM4)
  4-(phosphooxy)-L-threonine + 2-oxoglutarate = (R)-3-hydroxy-2-oxo-4-phosphooxybutanoate + L-glutamate [RHEA:16573]
  O-phospho-L-serine + 2-oxoglutarate = 3-phosphooxypyruvate + L-glutamate [RHEA:14329]
Step 4 of 5: 4-hydroxythreonine-4-phosphate dehydrogenase (EC 1.1.1.262). Genes: pdxA (AQUSIP_03260, A0A5E4PFB7)
  4-(phosphooxy)-L-threonine + NAD(+) = 3-amino-2-oxopropyl phosphate + CO2 + NADH [RHEA:32275]
Step 5 of 5: pyridoxine 5'-phosphate synthase (EC 2.6.99.2). Genes: pdxJ (AQUSIP_11140, A0A5E4PH91)
  3-amino-2-oxopropyl phosphate + 1-deoxy-D-xylulose 5-phosphate = pyridoxine 5'-phosphate + phosphate + 2 H2O + H(+) [RHEA:15265]

Pathway: pyridoxine 5'-phosphate biosynthesis (cofactor biosynthesis) in Aquicella siphonis.
